MapMan bin: Protein biosynthesis > ribosome biogenesis > large ribosomal subunit (LSU) > LSU proteome > component RPP2
Species: Panicum hallii
Database: MapMan bin assignment (PLAZA 5.0)
Identifier: 17.1.2.1.47
Parent bin: Protein biosynthesis > ribosome biogenesis > large ribosomal subunit (LSU) > LSU proteome

Genes assigned to this bin (5):
- Pahal.2G114000
- Pahal.3G258900
- Pahal.2G043400
- Pahal.2G043300
- Pahal.2G040500
